Chlorella Ohadii GEM (fayazsoleymani/c_ohadii_GEM): glycerol degradation to butanol
Organism: Chlorella ohadii
7 reactions and 13 genes.

reaction | equation | compartment | EC | gene rule | PMID
phosphoglycerate kinase;3-phosphoglycerate kinase | ATP + 3-phospho-D-glycerate -> 3-phospho-D-glyceroyl phosphate + ADP | chloroplast | 2.7.2.3 | KAI7844575.1 or KAI7841103.1 | -
triosephosphate isomerase;D-glyceraldehyde-3-phosphate aldose-ketose-isomerase;triose phosphate isomerase;triose-phosphate isomerase | D-glyceraldehyde 3-phosphate -> glycerone phosphate | chloroplast | - | KAI7844483.1 or KAI7844482.1 or KAI7837786.1 | -
triosephosphate isomerase;D-glyceraldehyde-3-phosphate aldose-ketose-isomerase;triose phosphate isomerase;triose-phosphate isomerase_mitochondrion | D-glyceraldehyde 3-phosphate -> glycerone phosphate | mitochondrion | - | KAI7837786.1 | -
glyceraldehyde-3-phosphate dehydrogenase;NAD-dependent glyceraldehyde-3-phosphate dehydrogenase;glyceraldehyde 3-phosphate dehydrogenase;NAD+-dependent glyceraldehyde-3-phosphate dehydrogenase | 3-phospho-D-glyceroyl phosphate + NADH + H+ -> NAD+ + phosphate + D-glyceraldehyde 3-phosphate | cytoplasm | 1.2.1.12 | KAI7835402.1 or KAI7839438.1 or KAI7837751.1 or KAI7835403.1 | -
triosephosphate isomerase;D-glyceraldehyde-3-phosphate aldose-ketose-isomerase;triose phosphate isomerase;triose-phosphate isomerase_cytoplasm | D-glyceraldehyde 3-phosphate -> glycerone phosphate | cytoplasm | - | KAI7844483.1 or KAI7844482.1 | -
phosphoglycerate enolase;phosphopyruvate hydratase | phosphoenolpyruvate + H2O -> 2-phospho-D-glycerate | cytoplasm | 4.2.1.11 | KAI7836164.1 | -
2,3-bisphosphoglycerate-independent phosphoglycerate mutase;2,3-bisphosphoglycerate-dependent phosphoglycerate mutase;cofactor-independent phosphoglycerate mutase | 2-phospho-D-glycerate -> 3-phospho-D-glycerate | cytoplasm | 5.4.2.12 | KAI7842857.1 or KAI7837955.1 or KAI7845742.1 | -